Protein pupylation in Mycobacterium novum

Class: Protein modification. Proteins placed by automatic annotation (unreviewed entries).

Other members. Genes: pafA (MNVM_39310, A0A7I7JSR8)
